Organism: Pseudomonas paraeruginosa. Proteins placed by automatic annotation (unreviewed entries).

Other members. Genes: lspA (CSB93_0019, A0A2R3IR00)

Pathway: lipoprotein biosynthesis (signal peptide cleavage) (protein modification) in Pseudomonas paraeruginosa.
